# RNA polymerase - Arachnia rubra
KEGG pathway arub03020
Organism: Arachnia rubra (Prokaryotes > Bacteria > Actinomycetota > Arachnia)
Genes are placed on KEGG's reference pathway by orthology. The organism may not use every step.
Class: Genetic Information Processing > Transcription

[Genes]
rpoB (J5A65_04390): DNA-directed RNA polymerase subunit beta [K03043; EC 2.7.7.6]
J5A65_04395: DNA-directed RNA polymerase subunit beta' [K03046; EC 2.7.7.6]
J5A65_04680: DNA-directed RNA polymerase subunit alpha [K03040; EC 2.7.7.6]
J5A65_07365: DNA-directed RNA polymerase subunit omega [K03060; EC 2.7.7.6]
